Pinene, camphor and geraniol degradation - Streptomyces incarnatus
KEGG pathway sinn00907
Organism: Streptomyces incarnatus (Prokaryotes > Bacteria > Actinomycetota > Streptomyces)
Projected from a reference pathway through KEGG orthologs, so not all of it need apply to this organism.
Class: Metabolism > Metabolism of terpenoids and polyketides

Reactions:
- 3-Hydroxy-3-(4-methylpent-3-en-1-yl)glutaryl-CoA => 7-Methyl-3-oxo-6-octenoyl-CoA. 3-Hydroxy-3-(4-methylpent-3-en-1-yl)glutaryl-CoA <=> 7-Methyl-3-oxo-6-octenoyl-CoA + Acetate (R08090, EC 4.1.3.4). Catalysed by hydroxymethylglutaryl-CoA lyase: ABB07_24165.
- 7-Methyl-3-oxo-6-octenoyl-CoA => 5-Methylhex-4-enoyl-CoA. 7-Methyl-3-oxo-6-octenoyl-CoA + CoA <=> 5-Methylhex-4-enoyl-CoA + Acetyl-CoA (R08091, EC 2.3.1.16). Catalysed by acetyl-CoA acyltransferase: ABB07_08305, ABB07_26640, ABB07_32225, ABB07_34040.
- (2E)-5-Methylhexa-2,4-dienoyl-CoA => 3-Hydroxy-5-methylhex-4-enoyl-CoA. (2E)-5-Methylhexa-2,4-dienoyl-CoA + H2O <=> 3-Hydroxy-5-methylhex-4-enoyl-CoA (R08093, EC 4.2.1.17). Catalysed by enoyl-CoA hydratase: ABB07_11840; 3-hydroxyacyl-CoA dehydrogenase / enoyl-CoA hydratase / 3-hydroxybutyryl-CoA epimerase: ABB07_05090.
- 3-Hydroxy-5-methylhex-4-enoyl-CoA => 5-Methyl-3-oxo-4-hexenoyl-CoA. 3-Hydroxy-5-methylhex-4-enoyl-CoA + NAD+ <=> 5-Methyl-3-oxo-4-hexenoyl-CoA + NADH + H+ (R08094, EC 1.1.1.35). Catalysed by 3-hydroxyacyl-CoA dehydrogenase / enoyl-CoA hydratase / 3-hydroxybutyryl-CoA epimerase: ABB07_05090.
- 5-Methyl-3-oxo-4-hexenoyl-CoA => 3-Methylcrotonyl-CoA. 5-Methyl-3-oxo-4-hexenoyl-CoA + CoA <=> 3-Methylcrotonyl-CoA + Acetyl-CoA (R08095, EC 2.3.1.16). Catalysed by acetyl-CoA acyltransferase: ABB07_08305, ABB07_26640, ABB07_32225, ABB07_34040.
- cis-2-Methyl-5-isopropylhexa-2,5-dienoyl-CoA => 3-Hydroxy-2,6-dimethyl-5-methylene-heptanoyl-CoA. cis-2-Methyl-5-isopropylhexa-2,5-dienoyl-CoA + H2O <=> 3-Hydroxy-2,6-dimethyl-5-methylene-heptanoyl-CoA (R06411, EC 4.2.1.17). Catalysed by enoyl-CoA hydratase: ABB07_11840; 3-hydroxyacyl-CoA dehydrogenase / enoyl-CoA hydratase / 3-hydroxybutyryl-CoA epimerase: ABB07_05090.
- trans-2-Methyl-5-isopropylhexa-2,5-dienoyl-CoA => 3-Hydroxy-2,6-dimethyl-5-methylene-heptanoyl-CoA. trans-2-Methyl-5-isopropylhexa-2,5-dienoyl-CoA + H2O <=> 3-Hydroxy-2,6-dimethyl-5-methylene-heptanoyl-CoA (R06412, EC 4.2.1.17). Catalysed by enoyl-CoA hydratase: ABB07_11840; 3-hydroxyacyl-CoA dehydrogenase / enoyl-CoA hydratase / 3-hydroxybutyryl-CoA epimerase: ABB07_05090.
